Pathway: MAPK signaling pathway - plant - Jatropha curcas (Barbados nut)
KEGG pathway jcu04016
Organism: Jatropha curcas (Barbados nut) (Eukaryotes > Plants > Eudicots > Spurge family)
Projected from a reference pathway through KEGG orthologs, so not all of it need apply to this organism.
Class: Environmental Information Processing > Signal transduction

Mitogen-activated protein kinase (MAPK) cascades, the evolutionarily conserved signaling modules in all eukaryotes, serve in transducing extracellular signals to the nucleus or cytoplasm for appropriate cellular responses, including cell division, differentiation, programmed cell death, and adaption to various stresses. In plant, several cascades are triggered by different biotic and abiotic stress stimuli such as pathogen infection, wounding, low temperature, drought, osmotic shock, high salinity, and reactive oxygen species. MAPK pathways also play pivotal roles in processes such as hormonal and developmental signaling. Multiple functional pathways initiated from distinct receptors often share the same kinase components while maintaining their signaling specificity. In contrast to those of animals and fungi, all the plant MAPK genes that have been reported belong to extracellular signal-regulated kinase (ERK) subfamily.

Interactions and regulation (reference wiring, genes placed by orthology)
Key: -> activation, -| inhibition, => induced expression, =| repressed expression, --- binding, -+- dissociation, ..> indirect effect, -/- lost interaction, ... state change.
the complex of FLS2 + 105640356 [BAK1] -> MEKK1 (indirect effect)
MEKK1 -> MKK2/105629766 [MKK2] (phosphorylation)
MKK2/105629766 [MKK2] -> 105642944 [MPK4]/105645542 [MPK4] (phosphorylation)
105642944 [MPK4]/105645542 [MPK4] -> MKS1/105629138 [MKS1] (phosphorylation)
MKS1/105629138 [MKS1] -> WRKY07/WRKY33
the complex of MEKK1 + FLS2 + 105640356 [BAK1] -> MEKK1 (indirect effect)
105643741 [MKK4_5] -> MEKK1; MPK3/105636677 [MPK6] (phosphorylation)
MPK3/105636677 [MPK6] -> VIP1; ACS2 (phosphorylation)
MPK3/105636677 [MPK6] -> WRKY22/105646044 [WRKY29] (indirect effect)
VIP1 => 105635973 [PR1] group (105635973 [PR1], 105635976 [PR1], 105635977 [PR1], 105634505 [PR1], 105634506 [PR1], 105634507 [PR1], 105634508 [PR1], 105634509 [PR1], 105634523 [PR1], 110008659 [PR1], 105634502 [PR1], 105634520 [PR1])
105644383 [OXI1] -> NDKB/NDPK2/105648663 [ndk]; MPK3/105636677 [MPK6]; NP3 (indirect effect)
NP3 -> 105643741 [MKK4_5] (phosphorylation)
NDKB/NDPK2/105648663 [ndk] -> MPK3/105636677 [MPK6] (phosphorylation)
RTH/RTE1 -> ETR2 group (ETR2, EIN4, ERS1, ETR1)
ETR2 group -> CTR1/105648218 [CTR1]
CTR1/105648218 [CTR1] -| EIN2 (indirect effect)
CTR1/105648218 [CTR1] -| MKK9/105644980 [MKK9] (phosphorylation)
MKK9/105644980 [MKK9] -> MPK3/105636677 [MPK6] (phosphorylation)
MPK3/105636677 [MPK6] -> EIL3/105629317 [EIN3] (phosphorylation)
EIL3/105629317 [EIN3] => ERF15/105632122 [ERF1]/105647731 [ERF1]
ERF15/105632122 [ERF1]/105647731 [ERF1] => 105628538 [CHIB]/105645410 [CHIB]/105628541 [CHIB]
MKK3 -> 105633840 [MPK1_2] (phosphorylation)
105633840 [MPK1_2] => 105635973 [PR1] group (indirect effect)
MKK3 -> 105636677 [MPK6] (phosphorylation)
105636677 [MPK6] -| 105637396 [MYC2]/105642791 [MYC2] (phosphorylation)
105637396 [MYC2]/105642791 [MYC2] =| 105628538 [CHIB]/105645410 [CHIB]/105628541 [CHIB]
XRN4 -| EBF1/105639376 [EBF1_2] (indirect effect)
EBF1/105639376 [EBF1_2] -| EIL3/105629317 [EIN3] (ubiquitination)
PYL4 group (PYL4, RCAR3, PYL2, 105637399 [PYL], 105642866 [PYL], 105645683 [PYL], 105645655 [PYL]) -| HAB1 group (HAB1, AHG1, ABI2, 105645678 [PP2C], 105648349 [PP2C], 105647241 [PP2C], 105637853 [PP2C], 105638112 [PP2C])
HAB1 group -| SNRK2-8 group (SNRK2-8, SNRK2.3, SNRK2.7, 105634237 [SNRK2], 105633334 [SNRK2], 105641145 [SNRK2], 105646102 [SNRK2]) (dephosphorylation)
SNRK2-8 group -> 105629754 [MAPKKK17_18]/105646365 [MAPKKK17_18]/105633274 [MAPKKK17_18] (indirect effect)
105629754 [MAPKKK17_18]/105646365 [MAPKKK17_18]/105633274 [MAPKKK17_18] -> MKK3
MKK2/105629766 [MKK2] -> 105642944 [MPK4]/105645542 [MPK4]/105636677 [MPK6] (phosphorylation)
RBOHB group (RBOHB, 105645103 [RBOH], 105648686 [RBOH], 105638012 [RBOH], 105645739 [RBOH], 119369945 [RBOH]) => 105644383 [OXI1] (indirect effect)
EPF2/105646965 [EPF1_2] -> ER/105648565 [ER]
ER/105648565 [ER] -> YDA/105648445 [YDA]
YDA/105648445 [YDA] -> 105643741 [MKK4_5] (phosphorylation)
MPK3/105636677 [MPK6] -| SPCH (phosphorylation)

Genes
FLS2 (105633968): LRR receptor-like serine/threonine-protein kinase FLS2 [K13420; EC 2.7.11.1]
105640356: BRASSINOSTEROID INSENSITIVE 1-associated receptor kinase 1 isoform X1 [K13416; EC 2.7.10.1, 2.7.11.1]
MEKK1 (105638877): mitogen-activated protein kinase kinase kinase 1 [K13414; EC 2.7.11.25]
105629766: serine/threonine-protein kinase sid1 [K20603; EC 2.7.12.2]
MKK2 (105637918): mitogen-activated protein kinase kinase 2 isoform X1 [K20603; EC 2.7.12.2]
105642944: mitogen-activated protein kinase homolog MMK2 [K20600; EC 2.7.11.24]
105645542: mitogen-activated protein kinase 4 isoform X1 [K20600; EC 2.7.11.24]
105629138: protein MKS1 [K20725]
MKS1 (105645163): protein MKS1 [K20725]
WRKY07 (105640984): WRKY transcription factor WRKY24 isoform X1 [K13424]
WRKY33 (105648078): probable WRKY transcription factor 33 [K13424]
105643741: mitogen-activated protein kinase kinase 5 [K13413; EC 2.7.12.2]
MPK3 (105628161): mitogen-activated protein kinase 3 [K20536; EC 2.7.11.24]
105636677: mitogen-activated protein kinase homolog NTF4 [K14512; EC 2.7.11.24]
VIP1 (105629124): transcription factor VIP1 [K20557]
105635973: pathogenesis-related protein 1 [K13449]
105635976: pathogenesis-related protein 1 [K13449]
105635977: basic form of pathogenesis-related protein 1-like [K13449]
105634505: pathogenesis-related protein 1 [K13449]
105634506: pathogenesis-related protein 1 [K13449]
105634507: LOW QUALITY PROTEIN: pathogenesis-related protein 1 [K13449]
105634508: pathogenesis-related protein 1 [K13449]
105634509: pathogenesis-related protein 1 [K13449]
105634523: pathogenesis-related protein 1-like [K13449]
110008659: basic form of pathogenesis-related protein 1 [K13449]
105634502: pathogenesis-related protein 1 [K13449]
105634520: pathogenesis-related protein 1 [K13449]
WRKY22 (105642926): WRKY transcription factor 22 [K13425]
105646044: probable WRKY transcription factor 27 isoform X2 [K13426]
ACS2 (105642929): 1-aminocyclopropane-1-carboxylate synthase 1 [K20772; EC 4.4.1.14]
105644383: serine/threonine-protein kinase OXI1 [K20714; EC 2.7.11.1]
NDKB (105643233): nucleoside diphosphate kinase B [K00940; EC 2.7.4.6]
NDPK2 (105640241): nucleoside diphosphate kinase 2, chloroplastic [K00940; EC 2.7.4.6]
105648663: nucleoside diphosphate kinase 1 [K00940; EC 2.7.4.6]
NP3 (105631945): mitogen-activated protein kinase kinase kinase NPK1 isoform X1 [K20606; EC 2.7.11.25]
MKK3 (105629283): mitogen-activated protein kinase kinase 3 isoform X2 [K20607; EC 2.7.12.2]
105633840: mitogen-activated protein kinase homolog NTF3 [K20535; EC 2.7.11.24]
ETR2 (105632101): ethylene receptor 2 [K14509; EC 2.7.13.-]
EIN4 (105647724): protein EIN4 isoform X1 [K14509; EC 2.7.13.-]
ERS1 (105642569): ethylene response sensor 1 [K14509; EC 2.7.13.-]
ETR1 (105638649): LOW QUALITY PROTEIN: ethylene receptor [K14509; EC 2.7.13.-]
CTR1 (105634681): serine/threonine-protein kinase CTR1 [K14510; EC 2.7.11.1]
105648218: serine/threonine-protein kinase CTR1 [K14510; EC 2.7.11.1]
RTH (105639071): protein RTE1-HOMOLOG [K20726]
RTE1 (105638153): protein REVERSION-TO-ETHYLENE SENSITIVITY1 [K20726]
105638079: copper-transporting ATPase PAA2, chloroplastic [K17686; EC 7.2.2.8]
105645826: LOW QUALITY PROTEIN: probable copper-transporting ATPase HMA5 [K17686; EC 7.2.2.8]
RAN1 (105643931): copper-transporting ATPase RAN1 isoform X1 [K17686; EC 7.2.2.8]
105648261: copper-transporting ATPase HMA4 isoform X1 [K17686; EC 7.2.2.8]
PAA1 (105643954): copper-transporting ATPase PAA1, chloroplastic isoform X2 [K17686; EC 7.2.2.8]
MKK9 (105639059): mitogen-activated protein kinase kinase 9 [K20604; EC 2.7.12.2]
105644980: mitogen-activated protein kinase kinase 9 [K20604; EC 2.7.12.2]
EIL3 (105650479): ETHYLENE INSENSITIVE 3-like 3 protein [K14514]
105629317: protein ETHYLENE INSENSITIVE 3 isoform X1 [K14514]
EIN2 (105642228): ethylene-insensitive protein 2 [K14513]
EBF1 (105637639): EIN3-binding F-box protein 1 [K14515]
105639376: EIN3-binding F-box protein 1 [K14515]
XRN4 (105647651): 5'-3' exoribonuclease 4 [K20553; EC 3.1.13.-]
105632122: ethylene-responsive transcription factor 1B [K14516]
105647731: ethylene-response factor C3 [K14516]
ERF15 (105644550): ethylene-response factor C3 [K14516]
105628538: basic endochitinase [K20547; EC 3.2.1.14]
105645410: endochitinase [K20547; EC 3.2.1.14]
105628541: endochitinase [K20547; EC 3.2.1.14]
105637396: transcription factor MYC2 isoform X1 [K13422]
105642791: transcription factor MYC2 [K13422]
105637399: abscisic acid receptor PYR1 [K14496]
PYL4 (105648096): abscisic acid receptor PYL4 [K14496]
RCAR3 (105648354): abscisic acid receptor PYL8 [K14496]
PYL2 (105638159): abscisic acid receptor PYL2 [K14496]
105642866: abscisic acid receptor PYL9 [K14496]
105645683: abscisic acid receptor PYL8 isoform X1 [K14496]
105645655: abscisic acid receptor PYL4 [K14496]
105645678: protein phosphatase 2C 51 [K14497; EC 3.1.3.16]
105648349: probable protein phosphatase 2C 8 [K14497; EC 3.1.3.16]
HAB1 (105631424): protein phosphatase 2C 16 [K14497; EC 3.1.3.16]
105647241: protein phosphatase 2C 37 [K14497; EC 3.1.3.16]
AHG1 (105648550): probable protein phosphatase 2C 75 isoform X2 [K14497; EC 3.1.3.16]
105637853: protein phosphatase 2C 56 [K14497; EC 3.1.3.16]
ABI2 (105637917): protein phosphatase 2C 77 [K14497; EC 3.1.3.16]
105638112: protein phosphatase 2C 77 [K14497; EC 3.1.3.16]
105634237: serine/threonine-protein kinase SRK2E [K14498; EC 2.7.11.1]
SNRK2-8 (105630640): serine/threonine-protein kinase SAPK2 isoform X1 [K14498; EC 2.7.11.1]
105633334: serine/threonine-protein kinase SRK2A [K14498; EC 2.7.11.1]
SNRK2.3 (105639661): serine/threonine-protein kinase SRK2I [K14498; EC 2.7.11.1]
105641145: serine/threonine-protein kinase SAPK3 [K14498; EC 2.7.11.1]
SNRK2.7 (105641643): serine/threonine-protein kinase SAPK1 [K14498; EC 2.7.11.1]
105646102: serine/threonine-protein kinase SAPK7 [K14498; EC 2.7.11.1]
105629754: mitogen-activated protein kinase kinase kinase 17 [K20716]
105646365: mitogen-activated protein kinase kinase kinase 18 [K20716]
105633274: mitogen-activated protein kinase kinase kinase 18 [K20716]
105635226: catalase isozyme 1 [K03781; EC 1.11.1.6]
105635227: catalase isozyme 2 [K03781; EC 1.11.1.6]
105628554: catalase-2 [K03781; EC 1.11.1.6]
CAM6 (105636126): calmodulin-7 [K02183]
105630949: probable calcium-binding protein CML45 [K02183]
105644079: probable calcium-binding protein CML46 [K02183]
105638771: probable calcium-binding protein CML46 [K02183]
105643554: calcium-binding protein CP1 [K02183]
105649925: calmodulin [K02183]
105640022: calmodulin-7 [K02183]
105640767: probable calcium-binding protein CML46 [K02183]
105638880: probable calcium-binding protein CML29 [K02183]
105645103: respiratory burst oxidase homolog protein A [K13447; EC 1.6.3.-, 1.11.1.-]
105648686: respiratory burst oxidase homolog protein C [K13447; EC 1.6.3.-, 1.11.1.-]
RBOHB (105647508): respiratory burst oxidase homolog protein B [K13447; EC 1.6.3.-, 1.11.1.-]
105638012: respiratory burst oxidase homolog protein E isoform X1 [K13447; EC 1.6.3.-, 1.11.1.-]
105645739: respiratory burst oxidase homolog protein A [K13447; EC 1.6.3.-, 1.11.1.-]
119369945: respiratory burst oxidase homolog protein A-like [K13447; EC 1.6.3.-, 1.11.1.-]
EPF2 (105640843): protein EPIDERMAL PATTERNING FACTOR 2 isoform X1 [K20729]
105646965: EPIDERMAL PATTERNING FACTOR-like protein 6 [K20729]
ER (105638078): LRR receptor-like serine/threonine-protein kinase ERECTA [K20718; EC 2.7.11.1]
105648565: LRR receptor-like serine/threonine-protein kinase ERL2 [K20718; EC 2.7.11.1]
YDA (105645790): mitogen-activated protein kinase kinase kinase YODA isoform X1 [K20717; EC 2.7.11.25]
105648445: mitogen-activated protein kinase kinase kinase YODA isoform X1 [K20717; EC 2.7.11.25]
SPCH (105648363): transcription factor SPEECHLESS [K20558]
